Primary bile acid biosynthesis in unclassified Oscillibacter (metagenomic species pangenome msp_0791)
Subsystem of Gut microbiome atlas model msp_0791, a genome-scale metabolic model of unclassified Oscillibacter (metagenomic species pangenome msp_0791). It holds 8 reactions.
The model file names no subsystems; reactions are grouped by the subsystem or pathway that their identifiers have in BiGG, VMH, KEGG or MetaCyc, so a group may be only a fragment of its pathway.

reaction | equation | compartment | EC | gene rule | PMID
Taurocholate amidohydrolase | H2O + Taurocholate ⇌ Taurine + Cholate | cytosol | 3.5.1.24 | - | -
chenodeoxycholoyltaurine amidohydrolase | H2O + Taurochenodeoxycholate ⇌ Taurine + Chenodiol | cytosol | 3.5.1.24, 3.5.1.74 | - | -
Glycochenodeoxycholate amidohydrolase | H2O + Glycochenodeoxycholate ⇌ Glycine + Chenodiol | cytosol | 3.5.1.24 | - | -
Glycocholate amidohydrolase | H2O + Glycocholate ⇌ Glycine + Cholate | cytosol | 3.5.1.24 | - | -
rxn03286 | H2O + 3alpha,7alpha-Dihydroxy-5beta-cholest-24-enoyl-CoA ⇌ 3alpha,7alpha,24-Trihydroxy-5beta-cholestanoyl-CoA | cytosol | 4.2.1.- | - | -
rxn03287 | NADH + H+ + 3alpha,7alpha-Dihydroxy-5beta-24-oxocholestanoyl-CoA → NAD + 3alpha,7alpha,24-Trihydroxy-5beta-cholestanoyl-CoA | cytosol | 1.1.1.- | - | -
rxn03289 | NADH + H+ + 3alpha,7alpha,12alpha-Trihydroxy-5beta-24-oxocholestanoyl-CoA → NAD + 3alpha,7alpha,12alpha,24-Tetrahydroxy-5beta-cholestanoyl-CoA | cytosol | 1.1.1.- | - | -
(24R,25R)-3alpha,7alpha,12alpha,24-tetrahydroxy-5beta-cholestanoyl- | 3alpha,7alpha,12alpha,24-Tetrahydroxy-5beta-cholestanoyl-CoA ⇌ H2O + 3alpha,7alpha,12alpha-Trihydroxy-5beta-cholest-24-enoyl-CoA | cytosol | 4.2.1.107, 4.2.1.- | - | -